Path2Models BMID000000141169: Cysteine and methionine metabolism
Organism: Geobacter sp. (strain M21)
30 reactions and 46 genes.
The model assigns no subsystems; reactions are grouped by the KEGG pathway of their KEGG reaction, so a group may be only a fragment of its pathway. Arrows are two-way because the pipeline did not curate directions.

1. ATP:L-aspartate 4-phosphotransferase (MNXR861_i), EC 2.7.2.4
   ATP + L-aspartate(1-) <=> 4-phosphonato-L-aspartic acid(2-) + ADP  (intracellular)
   Genes: GM21_3019 or MetaCyc_GHKM_3066_MONOMER

2. L-Aspartate-4-semialdehyde:NADP+ oxidoreductase (phosphorylating) (MNXR832_i), EC 1.2.1.11
   H(+) + 4-phosphonato-L-aspartic acid(2-) + NADPH <=> L-aspartate 4-semialdehyde + NADP(+) + phosphate  (intracellular)
   Genes: GM21_3351 or GM21_3352 or MetaCyc_GHKM_3420_MONOMER or MetaCyc_GHKM_3421_MONOMER

3. L-Homoserine:NAD+ oxidoreductase (MNXR3044_i), EC 1.1.1.3
   H(+) + NADH(2-) + L-aspartate 4-semialdehyde <=> L-homoserine zwitterion + NAD(+)  (intracellular)
   Genes: GM21_1231

4. L-homoserine:NADP+ oxidoreductase (MNXR3045_i), EC 1.1.1.3
   H(+) + L-aspartate 4-semialdehyde + NADPH <=> L-homoserine zwitterion + NADP(+)  (intracellular)
   Genes: GM21_1231 or MetaCyc_GHKM_1257_MONOMER

5. Acetyl-CoA:L-homoserine O-acetyltransferase (MNXR3046_i), EC 2.3.1.31
   CoA + O-acetyl-L-homoserine zwitterion <=> acetyl-CoA(4-) + L-homoserine zwitterion  (intracellular)
   Genes: GM21_0329 or MetaCyc_GHKM_337_MONOMER

6. acetyl-CoA:L-serine O-acetyltransferase (MNXR4808_i), EC 2.3.1.30
   CoA + O-acetyl-L-serine zwitterion <=> acetyl-CoA(4-) + L-serine  (intracellular)
   Genes: GM21_2468 or GM21_2569 or MetaCyc_GHKM_2612_MONOMER

7. L-serine hydro-lyase (adding homocysteine; L-cystathionine-forming) (MNXR1363_i), EC 4.2.1.22
   H2O + L-cystathionine dizwitterion <=> homocysteine zwitterion + L-serine  (intracellular)
   Genes: MetaCyc_GHKM_1119_MONOMER or MetaCyc_GHKM_2277_MONOMER

8. 5-Methyltetrahydrofolate:L-homocysteine S-methyltransferase (MNXR3495_i), EC 2.1.1.13, 2.1.1.14
   L-methionine zwitterion + (6S)-5,6,7,8-tetrahydrofolate <=> homocysteine zwitterion + 5-methyltetrahydrofolate(2-)  (intracellular)
   Genes: GM21_0262 or GM21_0627 or MetaCyc_GHKM_270_MONOMER

9. L-cystathionine L-homocysteine-lyase (deaminating; pyruvate-forming) (MNXR1361_i), EC 4.4.1.8
   H2O + L-cystathionine dizwitterion <=> homocysteine zwitterion + NH4(+) + pyruvate  (intracellular)
   Genes: GM21_0054 or GM21_2008 or GM21_2009

10. S-Adenosyl-L-homocysteine hydrolase (MNXR578_i), EC 3.3.1.1
   S-adenosyl-L-homocysteine + H2O <=> homocysteine zwitterion + adenosine  (intracellular)
   Genes: GM21_2938 or MetaCyc_GHKM_2982_MONOMER

11. S-Adenosyl-L-methionine:L-homocysteine S-methyltransferase (MNXR2929_i), EC 2.1.1.-, 2.1.1.10
   H(+) + S-adenosyl-L-homocysteine + L-methionine zwitterion <=> homocysteine zwitterion + S-adenosyl-L-methionine  (intracellular)
   Genes: GM21_0627 or GM21_0262 or MetaCyc_GHKM_270_MONOMER or MetaCyc_GHKM_643_MONOMER

12. ATP:L-methionine S-adenosyltransferase (MNXR3487_i), EC 2.5.1.6
   H2O + ATP + L-methionine zwitterion <=> diphosphate(3-) + S-adenosyl-L-methionine + phosphate  (intracellular)
   Genes: GM21_0965 or GM21_2943 or MetaCyc_GHKM_987_MONOMER or MetaCyc_GHKM_2987_MONOMER

13. O-acetyl-L-homoserine:hydrogen sulfide S-(3-amino-3-carboxypropyl)transferase (MNXR30666_i), EC 2.5.1.49, 4.2.99.10, 4.2.99.8
   O-acetyl-L-homoserine zwitterion + hydrogen sulfide <=> homocysteine zwitterion + acetate  (intracellular)
   Genes: GM21_0960 or GM21_2238 or GM21_3245 or MetaCyc_GHKM_982_MONOMER or MetaCyc_GHKM_2278_MONOMER or MetaCyc_GHKM_3303_MONOMER

14. O3-acetyl-L-serine:hydrogen-sulfide 2-amino-2-carboxyethyltransferase (MNXR30965_i), EC 2.5.1.47, 2.5.1.49, 2.5.1.65, 4.2.99.8
   acetate + L-cysteine zwitterion <=> O-acetyl-L-serine zwitterion + hydrogen sulfide  (intracellular)
   Genes: GM21_1096 or GM21_2237 or MetaCyc_GHKM_1119_MONOMER or MetaCyc_GHKM_2277_MONOMER

15. O3-Acetyl-L-serine acetate-lyase (adding hydrogen sulfide) (MNXR1354_i), EC 2.5.1.47, 2.5.1.48
   H(+) + S-sulfo-L-cysteine + acetate <=> trioxidosulfanidosulfate(1-) + O-acetyl-L-serine zwitterion  (intracellular)
   Genes: GM21_1096 or MetaCyc_GHKM_1119_MONOMER or MetaCyc_GHKM_2277_MONOMER

16. 3-Mercaptopyruvate:cyanide sulfurtransferase (MNXR5885_i), EC 2.8.1.2
   pyruvate + trioxidosulfanidosulfate(1-) <=> 3-mercaptopyruvate + HSO(3)(-)  (intracellular)
   Genes: GM21_0072

17. L-cysteine:2-oxoglutarate aminotransferase (MNXR1357_i), EC 2.6.1.1
   2-oxoglutarate + L-cysteine zwitterion <=> 3-mercaptopyruvate + glutamate(1-)  (intracellular)
   Genes: GM21_0961

18. L-Cysteine:2-oxoglutarate aminotransferase (MNXR30967_i), EC 2.6.1.1, 2.6.1.3
   2-oxoglutarate + L-cysteine zwitterion <=> 3-mercaptopyruvate + L-glutamate  (intracellular)
   Genes: GM21_0961

19. L-cysteate:2-oxoglutarate aminotransferase (MNXR31786_i), EC 2.6.1.1
   2-oxoglutarate + L-cysteate(1-) <=> 3-sulfonatopyruvate(2-) + L-glutamate  (intracellular)
   Genes: GM21_0961 or MetaCyc_GHKM_983_MONOMER

20. 3-sulfino-L-alanine:2-oxoglutarate aminotransferase (MNXR54915_i), EC 2.6.1.-, 2.6.1.1
   2-oxoglutarate + 3-sulfino-L-alanine <=> 3-sulfinyl-pyruvate + L-glutamate  (intracellular)
   Genes: GM21_0961

21. O-acetyl-L-homoserine acetate-lyase (L-homocysteine forming) (MNXR14935_i), EC 2.5.1.49
   H(+) + thioredoxin + trioxidosulfanidosulfate(1-) + O-acetyl-L-homoserine zwitterion <=> homocysteine zwitterion + thioredoxin disulfide + acetate + HSO(3)(-)  (intracellular)
   Genes: GM21_0960 or GM21_2238 or GM21_3245

22. Trimethylaminoacetate:L-homosysteine S-methyltransferase (MNXR949_i), EC 2.1.1.5
   homocysteine zwitterion + betaine <=> N,N-dimethylglycine zwitterion + L-methionine zwitterion  (intracellular)
   Genes: GM21_0262 or GM21_0627

23. 5-Methyltetrahydropteroyltri-L-glutamate:L-homocysteine S-methyltransferase (MNXR7613_i), EC 2.1.1.14
   homocysteine zwitterion + 5-methyltetrahydropteroyltri-L-glutamate(4-) <=> tetrahydropteroyltri-L-glutamate(4-) + L-methionine zwitterion  (intracellular)
   Genes: GM21_0262 or GM21_0627

24. L-Cysteine hydrogen-sulfide-lyase (deaminating; pyruvate-forming) (MNXR32753_i), EC 4.1.99.1, 4.4.1.1, 4.4.1.8
   H2O + L-cysteine zwitterion <=> H(+) + NH4(+) + pyruvate + hydrogen sulfide  (intracellular)
   Genes: GM21_0054 or GM21_2008 or GM21_2009 or MetaCyc_GHKM_2043_MONOMER or MetaCyc_GHKM_2044_MONOMER

25. L-Cystine L-Cysteine-lyase (deaminating) (MNXR1351_i), EC 4.4.1.1, 4.4.1.8
   H2O + L-cystine zwitterion <=> NH4(+) + pyruvate + 3-disulfanyl-L-alanine zwitterion  (intracellular)
   Genes: GM21_0054 or GM21_2008 or GM21_2009

26. L-cystathionine cysteine-lyase (deaminating; 2-oxobutanoate-forming) (MNXR1358_i), EC 4.4.1.1
   H2O + L-cystathionine dizwitterion <=> NH4(+) + 2-oxobutanoate + L-cysteine zwitterion  (intracellular)
   Genes: MetaCyc_GHKM_2043_MONOMER or MetaCyc_GHKM_2044_MONOMER

27. 5-Methylthio-5-deoxy-D-ribose-1-phosphate ketol-isomerase (MNXR3650_i), EC 5.3.1.23
   S-methyl-5-thio-alpha-D-ribose 1-phosphate(2-) <=> S-methyl-5-thio-D-ribulose 1-phosphate(2-)  (intracellular)
   Genes: GM21_3753 or MetaCyc_GHKM_3829_MONOMER

28. S-methyl-5'-thioadenosine:phosphate S-methyl-5-thio-alpha-D-ribosyl-transferase (MNXR3639_i), EC 2.4.2.28
   adenine + S-methyl-5-thio-alpha-D-ribose 1-phosphate(2-) <=> 5'-S-methyl-5'-thioadenosine + phosphate  (intracellular)
   Genes: GM21_2557 or MetaCyc_GHKM_2600_MONOMER

29. Methylthioadenosine methylthioribohydrolase (MNXR55735_i), EC 3.2.2.16, 3.2.2.9
   adenine + 5-S-methyl-5-thio-alpha-D-ribofuranose <=> 5'-S-methyl-5'-thioadenosine + H2O  (intracellular)
   Genes: GM21_3383

30. S-Adenosyl-L-homocysteine homocysteinylribohydrolase (MNXR579_i), EC 3.2.2.9
   adenine + S-(5-deoxy-D-ribos-5-yl)-L-homocysteine zwitterion <=> S-adenosyl-L-homocysteine + H2O  (intracellular)
   Genes: GM21_3383